Organism: Mus musculus (translated from human by orthology)
Modification: demethylation

Substrates and sites (the sources may list a subunit or partner of the modifying enzyme):
1. Rela: Lys221 [SIGNOR; PMID 20080798]

Enzyme: Rpgrip1l
Protein name: Protein fantom